Organism: Setaria viridis. Proteins placed by automatic annotation (unreviewed entries).

Sub-pathway: S-adenosylmethioninamine from S-adenosyl-L-methionine
Step 1 of 1: adenosylmethionine decarboxylase (EC 4.1.1.50). Genes: SEVIR_7G162400v2 (A0A4U6TR56), SEVIR_3G057900v2 (A0A4U6V9X6), SEVIR_2G219000v2 (A0A4U6VW41), SEVIR_1G233200v2 (A0A4U6WG90)
  S-adenosyl-L-methionine + H(+) = S-adenosyl 3-(methylsulfanyl)propylamine + CO2 [RHEA:15981]

Pathway: S-adenosylmethioninamine biosynthesis (amine and polyamine biosynthesis) in Setaria viridis.
